Solute transport > primary active transport > P-type ATPase superfamily > P5 family
Musa acuminata, MapMan bin assignment (PLAZA 5.0)

Identifier: 24.1.2.5
Parent bin: Solute transport > primary active transport > P-type ATPase superfamily
Child terms with annotated genes: Solute transport > primary active transport > P-type ATPase superfamily > P5 family > P5-type cation-transporting ATPase (MIA) (1)

Solute transport > primary active transport > P-type ATPase superfamily > P5 family > P5-type cation-transporting ATPase (MIA) (1):
Ma10_g12660
